Organism: Brachionus plicatilis. Proteins placed by automatic annotation (unreviewed entries).

Sub-pathway: dTMP from thymine
Step 1 of 2: thymidine phosphorylase (EC 2.4.2.4); pyrimidine-nucleoside phosphorylase (EC 2.4.2.2). Genes: BpHYR1_000967 (A0A3M7T3L4)
  thymidine + phosphate = 2-deoxy-alpha-D-ribose 1-phosphate + thymine [RHEA:16037]

Pathway: dTMP biosynthesis via salvage pathway (pyrimidine metabolism) in Brachionus plicatilis.
